Pathway: Cell cycle - Caulobacter - Paracoccus zhejiangensis
KEGG pathway pzh04112
Organism: Paracoccus zhejiangensis (Prokaryotes > Bacteria > Alphaproteobacteria > Paracoccus)
Genes are placed on KEGG's reference pathway by orthology. The organism may not use every step.
Class: Cellular Processes > Cell growth and death

Interactions and regulation (reference wiring, genes placed by orthology):
* Key: -> activation, -| inhibition, => induced expression, =| repressed expression, --- binding, -+- dissociation, ..> indirect effect, -/- lost interaction, ... state change.
* CX676_11815 [dnaA] => CX676_09360 [dnaB]
* CX676_04920 [cckA] -> CX676_06275 [chpT] (phosphorylation)
* CX676_06275 [chpT] -> CX676_04390 [ctrA] (phosphorylation)
* CX676_04390 [ctrA] => CX676_09465 [ftsQ]; CX676_09455 [ftsZ]; ftsA; ftsW; CX676_09495 [murG]; CX676_17365 [ccrM]; CX676_03070 [pleD]
* CX676_05670 [lon] -| CX676_17365 [ccrM]
* the complex of clpP/CX676_13665 [clpP] + CX676_03350 [clpX] -| CX676_04390 [ctrA]

Genes:
* CX676_05670: endopeptidase La [K01338; EC 3.4.21.53]
* clpP (CX676_03345): ATP-dependent Clp protease proteolytic subunit [K01358; EC 3.4.21.92]
* CX676_13665: ATP-dependent Clp protease proteolytic subunit [K01358; EC 3.4.21.92]
* CX676_11815: chromosomal replication initiator protein DnaA [K02313]
* CX676_09360: replicative DNA helicase [K02314; EC 5.6.2.3]
* CX676_03070: diguanylate cyclase response regulator [K02488; EC 2.7.7.65]
* CX676_09495: UDP-N-acetylglucosamine--N-acetylmuramyl-(pentapeptide) pyrophosphoryl-undecaprenol N-acetylglucosamine transferase [K02563; EC 2.4.1.227]
* CX676_09455: cell division protein FtsZ [K03531]
* CX676_03350: ATP-dependent Clp protease ATP-binding subunit ClpX [K03544]
* ftsW (CX676_09500): putative lipid II flippase FtsW [K03588; EC 2.4.99.28]
* CX676_09465: cell division protein FtsQ [K03589]
* ftsA (CX676_09460): cell division protein FtsA [K03590]
* rseP (CX676_04995): RIP metalloprotease RseP [K11749; EC 3.4.24.-]
* CX676_17365: modification methylase [K13581; EC 2.1.1.72]
* CX676_04390: DNA-binding response regulator [K13584]
* CX676_04920: hybrid sensor histidine kinase/response regulator [K13587; EC 2.7.13.3]
* CX676_06275: histidine phosphotransferase [K13588]
